Pathway: Galactose metabolism - Buttiauxella sp. 3AFRM03
KEGG pathway buf00052
Organism: Buttiauxella sp. 3AFRM03 (Prokaryotes > Bacteria > Enterobacteria > Buttiauxella)
Derived from the reference map by orthology, which does not show that the pathway is active here.
Class: Metabolism > Carbohydrate metabolism

Galactose degradation, Leloir pathway, galactose => alpha-D-glucose-1P (module M00632, complete in this genome):
Step 1: D-Galactose <=> alpha-D-Galactose (R10619, EC 5.1.3.3). Catalysed by aldose 1-epimerase: D8682_21430, galM (D8682_22930).
Step 2: alpha-D-Galactose => alpha-D-Galactose 1-phosphate. ATP + alpha-D-Galactose <=> ADP + alpha-D-Galactose 1-phosphate (R01092, EC 2.7.1.6). Catalysed by galactokinase: D8682_22935.
Step 3: alpha-D-Galactose 1-phosphate + UDP-glucose <=> UDP-alpha-D-galactose + D-Glucose 1-phosphate. UDP-glucose + alpha-D-Galactose 1-phosphate <=> D-Glucose 1-phosphate + UDP-alpha-D-galactose (R00955, EC 2.7.7.12). Catalysed by UDPglucose--hexose-1-phosphate uridylyltransferase: galT (D8682_22940).
Step 4: UDP-alpha-D-galactose <=> UDP-glucose. UDP-glucose <=> UDP-alpha-D-galactose (R00291, EC 5.1.3.2). Catalysed by UDP-glucose 4-epimerase: galE (D8682_05525), galE (D8682_22945).

Further reactions:
* 2-Dehydro-3-deoxy-D-galactonate => 2-Dehydro-3-deoxy-6-phospho-D-galactonate. ATP + 2-Dehydro-3-deoxy-D-galactonate <=> ADP + 2-Dehydro-3-deoxy-6-phospho-D-galactonate (R03387, EC 2.7.1.58). Catalysed by 2-dehydro-3-deoxygalactonokinase: D8682_19025.
* 2-Dehydro-3-deoxy-6-phospho-D-galactonate => D-Glyceraldehyde 3-phosphate. 2-Dehydro-3-deoxy-6-phospho-D-galactonate <=> Pyruvate + D-Glyceraldehyde 3-phosphate (R01064, EC 4.1.2.21). Catalysed by 2-dehydro-3-deoxyphosphogalactonate aldolase: D8682_19020.
* D-Tagatose 6-phosphate <=> D-Tagatose 1,6-bisphosphate. D-Tagatose 6-phosphate + ATP <=> D-Tagatose 1,6-bisphosphate + ADP (R03236, EC 2.7.1.11). Catalysed by 6-phosphofructokinase 1: pfkA (D8682_15050); 6-phosphofructokinase 2: D8682_25405.
* D-Tagatose 1,6-bisphosphate <=> Glycerone phosphate + D-Glyceraldehyde 3-phosphate (R01069, EC 4.1.2.40). Catalysed by tagatose 1,6-diphosphate aldolase GatY/KbaY: kbaY (D8682_12790); D-tagatose-1,6-bisphosphate aldolase subunit GatZ/KbaZ: kbaZ (D8682_12755).
* D-Tagatose 6-phosphate <=> D-Tagatose 1,6-bisphosphate. CTP + D-Tagatose 6-phosphate <=> CDP + D-Tagatose 1,6-bisphosphate (R03237, EC 2.7.1.11). Catalysed by 6-phosphofructokinase 1: pfkA; 6-phosphofructokinase 2: D8682_25405.
* D-Tagatose 6-phosphate <=> D-Tagatose 1,6-bisphosphate. UTP + D-Tagatose 6-phosphate <=> UDP + D-Tagatose 1,6-bisphosphate (R03238, EC 2.7.1.11). Catalysed by 6-phosphofructokinase 1: pfkA; 6-phosphofructokinase 2: D8682_25405.
* D-Tagatose 6-phosphate <=> D-Tagatose 1,6-bisphosphate. ITP + D-Tagatose 6-phosphate <=> IDP + D-Tagatose 1,6-bisphosphate (R03239, EC 2.7.1.11). Catalysed by 6-phosphofructokinase 1: pfkA; 6-phosphofructokinase 2: D8682_25405.
* D-Galactose <=> D-Tagatose (R13545, EC 5.3.1.4). Catalysed by L-arabinose isomerase: D8682_16710, D8682_19200.
* Lactose => alpha-D-Glucose + D-Galactose. Lactose + H2O <=> alpha-D-Glucose + D-Galactose (R01678, EC 3.2.1.23). Catalysed by beta-galactosidase: D8682_26145; evolved beta-galactosidase subunit alpha: D8682_04315; evolved beta-galactosidase subunit beta: D8682_04310.
* alpha-D-Glucose <=> alpha-D-Glucose 6-phosphate. ATP + alpha-D-Glucose <=> ADP + alpha-D-Glucose 6-phosphate (R01786, EC 2.7.1.2). Catalysed by glucokinase: D8682_22055.
* Galactan => D-Galactose. Galactan + H2O <=> D-Galactose + Galactan (R01105, EC 3.2.1.23). Catalysed by beta-galactosidase: D8682_26145.
* alpha-D-Galactosyl-(1->3)-1D-myo-inositol <=> D-Galactose + myo-Inositol. alpha-D-Galactosyl-(1->3)-1D-myo-inositol + H2O <=> myo-Inositol + D-Galactose (R01194, EC 3.2.1.22). Catalysed by alpha-galactosidase: D8682_21395, D8682_21405.
* Raffinose => Sucrose. Raffinose + H2O <=> D-Galactose + Sucrose (R01103, EC 3.2.1.22). Catalysed by alpha-galactosidase: D8682_21395, D8682_21405.
* Sucrose => D-Glucose + D-Fructose. Sucrose + H2O <=> D-Fructose + D-Glucose (R00801, EC 3.2.1.20). Catalysed by alpha-glucosidase: D8682_02195, D8682_10550, D8682_23235.
* Melibiose => D-Galactose + D-Glucose. Melibiose + H2O <=> D-Galactose + D-Glucose (R01101, EC 3.2.1.22). Catalysed by alpha-galactosidase: D8682_21395, D8682_21405.
* Stachyose => D-Galactose + Raffinose. Stachyose + H2O <=> Raffinose + D-Galactose (R03634, EC 3.2.1.22). Catalysed by alpha-galactosidase: D8682_21395, D8682_21405.
* D-Gal alpha 1->6D-Gal alpha 1->6D-Glucose => Melibiose + D-Galactose. D-Gal alpha 1->6D-Gal alpha 1->6D-Glucose + H2O <=> D-Galactose + Melibiose (R05549, EC 3.2.1.22). Catalysed by alpha-galactosidase: D8682_21395, D8682_21405.
* D-Glucose 1-phosphate <=> UDP-glucose. UTP + D-Glucose 1-phosphate <=> Diphosphate + UDP-glucose (R00289, EC 2.7.7.9). Catalysed by UTP--glucose-1-phosphate uridylyltransferase: galF (D8682_24000), galU (D8682_26035).
* D-Glucose 1-phosphate <=> alpha-D-Glucose 6-phosphate (R00959, EC 5.4.2.2). Catalysed by phosphoglucomutase: D8682_08985.
* 3-beta-D-Galactosyl-sn-glycerol <=> Glycerol + D-Galactose. 3-beta-D-Galactosyl-sn-glycerol + H2O <=> D-Galactose + Glycerol (R01104, EC 3.2.1.22). Catalysed by alpha-galactosidase: D8682_21395, D8682_21405.
* Epimelibiose <=> D-Mannose + D-Galactose. Epimelibiose + H2O <=> D-Mannose + D-Galactose (R01329, EC 3.2.1.22). Catalysed by alpha-galactosidase: D8682_21395, D8682_21405.
* Melibiitol <=> D-Sorbitol + D-Galactose. Melibiitol + H2O <=> D-Sorbitol + D-Galactose (R02926, EC 3.2.1.22). Catalysed by alpha-galactosidase: D8682_21395, D8682_21405.
* N-Acetyl-D-galactosamine => N-Acetyl-D-galactosamine 6-phosphate. N-Acetyl-D-galactosamine + Protein N(pi)-phospho-L-histidine <=> N-Acetyl-D-galactosamine 6-phosphate + Protein histidine (R08366, EC 2.7.1.-). Catalysed by N-acetylgalactosamine PTS system EIIA component: D8682_12775; N-acetylgalactosamine PTS system EIIB component: D8682_12760; N-acetylgalactosamine PTS system EIIC component: D8682_12765; N-acetylgalactosamine PTS system EIID component: D8682_12770.
* N-Acetyl-D-galactosamine 6-phosphate => D-Galactosamine 6-phosphate. N-Acetyl-D-galactosamine 6-phosphate + H2O <=> D-Galactosamine 6-phosphate + Acetate (R05168, EC 3.5.1.-). Catalysed by N-acetylgalactosamine-6-phosphate deacetylase: nagA (D8682_12780).
* D-Galactosamine 6-phosphate => D-Tagatose 6-phosphate. D-Galactosamine 6-phosphate + H2O <=> D-Tagatose 6-phosphate + Ammonia (R08365, EC 3.5.99.-). Catalysed by D-galactosamine 6-phosphate deaminase/isomerase: D8682_12785, D8682_14275.
* D-Galactosamine => D-Galactosamine 6-phosphate. D-Galactosamine + Protein N(pi)-phospho-L-histidine <=> D-Galactosamine 6-phosphate + Protein histidine (R08367, EC 2.7.1.-). Catalysed by N-acetylgalactosamine PTS system EIIA component: D8682_12775.

Modules complete in this genome:
* Galactose degradation, Leloir pathway, galactose => alpha-D-glucose-1P (M00632)
* UDP-Gal biosynthesis, Gal => UDP-Gal (M00554)
